L-histidine biosynthesis in Actinoplanes octamycinicus

Class: Amino-acid biosynthesis. Proteins placed by automatic annotation (unreviewed entries).

Sub-pathway: L-histidine from 5-phospho-alpha-D-ribose 1-diphosphate
Step 1 of 9: ATP phosphoribosyltransferase (EC 2.4.2.17). Genes: hisG (BJY16_008900, A0A7W7MCR8)
  1-(5-phospho-beta-D-ribosyl)-ATP + diphosphate = 5-phospho-alpha-D-ribose 1-diphosphate + ATP [RHEA:18473]
Step 2 of 9: phosphoribosyl-ATP diphosphatase (EC 3.6.1.31). Genes: BJY16_008901 (A0A7W7MCR9)
  1-(5-phospho-beta-D-ribosyl)-ATP + H2O = 1-(5-phospho-beta-D-ribosyl)-5'-AMP + diphosphate + H(+) [RHEA:22828]
Step 3 of 9: phosphoribosyl-AMP cyclohydrolase (EC 3.5.4.19); phosphoribosyl-ATP diphosphatase (EC 3.6.1.31). Genes: hisI (BJY16_003321, A0A7W7M7G3)
  1-(5-phospho-beta-D-ribosyl)-5'-AMP + H2O = 1-(5-phospho-beta-D-ribosyl)-5-[(5-phospho-beta-D-ribosylamino)methylideneamino]imidazole-4-carboxamide [RHEA:20049]
  1-(5-phospho-beta-D-ribosyl)-ATP + H2O = 1-(5-phospho-beta-D-ribosyl)-5'-AMP + diphosphate + H(+) [RHEA:22828]
Step 4 of 9: 1-(5-phosphoribosyl)-5-[(5-phosphoribosylamino)methylideneamino]imidazole-4-carboxamide isomerase (EC 5.3.1.16). Genes: hisA (BJY16_003304, A0A7W7M7I2)
  1-(5-phospho-beta-D-ribosyl)-5-[(5-phospho-beta-D-ribosylamino)methylideneamino]imidazole-4-carboxamide = 5-[(5-phospho-1-deoxy-D-ribulos-1-ylimino)methylamino]-1-(5-phospho-beta-D-ribosyl)imidazole-4-carboxamide [RHEA:15469]
Step 5 of 9: imidazole glycerol-phosphate synthase (EC 4.3.2.10). Genes: hisF (BJY16_003306, A0A7W7M7F8)
  5-[(5-phospho-1-deoxy-D-ribulos-1-ylimino)methylamino]-1-(5-phospho-beta-D-ribosyl)imidazole-4-carboxamide + L-glutamine = D-erythro-1-(imidazol-4-yl)glycerol 3-phosphate + 5-amino-1-(5-phospho-beta-D-ribosyl)imidazole-4-carboxamide + L-glutamate + H(+) [RHEA:24793]
Step 5 of 9: imidazole glycerol-phosphate synthase (EC 4.3.2.10); glutaminase (EC 3.5.1.2). Genes: hisH (BJY16_003302, A0A7W7GWZ6)
  5-[(5-phospho-1-deoxy-D-ribulos-1-ylimino)methylamino]-1-(5-phospho-beta-D-ribosyl)imidazole-4-carboxamide + L-glutamine = D-erythro-1-(imidazol-4-yl)glycerol 3-phosphate + 5-amino-1-(5-phospho-beta-D-ribosyl)imidazole-4-carboxamide + L-glutamate + H(+) [RHEA:24793]
  L-glutamine + H2O = L-glutamate + NH4(+) [RHEA:15889]
Step 6 of 9: imidazoleglycerol-phosphate dehydratase (EC 4.2.1.19). Genes: hisB (BJY16_003301, A0A7W7GX39)
  D-erythro-1-(imidazol-4-yl)glycerol 3-phosphate = 3-(imidazol-4-yl)-2-oxopropyl phosphate + H2O [RHEA:11040]
Step 7 of 9: histidinol-phosphate transaminase (EC 2.6.1.9). Genes: hisC (BJY16_003300, A0A7W7GWY3)
  L-histidinol phosphate + 2-oxoglutarate = 3-(imidazol-4-yl)-2-oxopropyl phosphate + L-glutamate [RHEA:23744]
Step 8 of 9: histidinol-phosphatase (EC 3.1.3.15). Genes: BJY16_000751 (A0A7W7GS59), BJY16_006932 (A0A7W7H3T1)
  L-histidinol phosphate + H2O = L-histidinol + phosphate [RHEA:14465]
Step 9 of 9: histidinol dehydrogenase (EC 1.1.1.23). Genes: hisD (BJY16_003299, A0A7W7GX03)
  L-histidinol + 2 NAD(+) + H2O = L-histidine + 2 NADH + 3 H(+) [RHEA:20641]
